Peptidoglycan biosynthesis in Yoonia vestfoldensis

Class: Cell wall biogenesis. Proteins placed by automatic annotation (unreviewed entries).

Member: D-alanine--D-alanine ligase (EC 6.3.2.4). Genes: ddl (LOKVESSMR4R_01006, A0A1Y0E9Q0)
  2 D-alanine + ATP = D-alanyl-D-alanine + ADP + phosphate + H(+) [RHEA:11224]
Member: UDP-N-acetylmuramate dehydrogenase (EC 1.3.1.98). Genes: murB (LOKVESSMR4R_01005, A0A1Y0E9P6)
  UDP-N-acetyl-alpha-D-muramate + NADP(+) = UDP-N-acetyl-3-O-(1-carboxyvinyl)-alpha-D-glucosamine + NADPH + H(+) [RHEA:12248]
Member: glutamate racemase (EC 5.1.1.3). Genes: murI (LOKVESSMR4R_01233, A0A1Y0EAA3)
  L-glutamate = D-glutamate [RHEA:12813]
Member: UDP-N-acetylmuramoyl-L-alanine--D-glutamate ligase (EC 6.3.2.9). Genes: murD (LOKVESSMR4R_00998, A0A1Y0E9N7)
  UDP-N-acetyl-alpha-D-muramoyl-L-alanine + D-glutamate + ATP = UDP-N-acetyl-alpha-D-muramoyl-L-alanyl-D-glutamate + ADP + phosphate + H(+) [RHEA:16429]
Member: UDP-N-acetylglucosamine 1-carboxyvinyltransferase (EC 2.5.1.7). Genes: murA (LOKVESSMR4R_00885, A0A1Y0E9C9)
  phosphoenolpyruvate + UDP-N-acetyl-alpha-D-glucosamine = UDP-N-acetyl-3-O-(1-carboxyvinyl)-alpha-D-glucosamine + phosphate [RHEA:18681]
Member: UDP-N-acetylmuramate--L-alanine ligase (EC 6.3.2.8). Genes: murC (LOKVESSMR4R_01003, A0A1Y0EAE8)
  UDP-N-acetyl-alpha-D-muramate + L-alanine + ATP = UDP-N-acetyl-alpha-D-muramoyl-L-alanine + ADP + phosphate + H(+) [RHEA:23372]
Member: UDP-N-acetylmuramoyl-L-alanyl-D-glutamate--2,6-diaminopimelate ligase (EC 6.3.2.13). Genes: murE (LOKVESSMR4R_00995, A0A1Y0E9N6)
  UDP-N-acetyl-alpha-D-muramoyl-L-alanyl-D-glutamate + meso-2,6-diaminopimelate + ATP = UDP-N-acetyl-alpha-D-muramoyl-L-alanyl-gamma-D-glutamyl-meso-2,6-diaminopimelate + ADP + phosphate + H(+) [RHEA:23676]
Member: peptidoglycan glycosyltransferase (EC 2.4.99.28). Genes: mrdB (LOKVESSMR4R_00570, A0A1Y0E8G5), mrcA (LOKVESSMR4R_01192, A0A1Y0EA76), pbpF (LOKVESSMR4R_02928, A0A1Y0EFK9), mtgA (LOKVESSMR4R_03371, A0A1Y0EGD0)
  [GlcNAc-(1->4)-Mur2Ac(oyl-L-Ala-gamma-D-Glu-L-Lys-D-Ala-D-Ala)](n)-di-trans,octa-cis-undecaprenyl diphosphate + beta-D-GlcNAc-(1->4)-Mur2Ac(oyl-L-Ala-gamma-D-Glu-L-Lys-D-Ala-D-Ala)-di-trans,octa-cis-undecaprenyl diphosphate = [GlcNAc-(1->4)-Mur2Ac(oyl-L-Ala-gamma-D-Glu-L-Lys-D-Ala-D-Ala)](n+1)-di-trans,octa-cis-undecaprenyl diphosphate + di-trans,octa-cis-undecaprenyl diphosphate + H(+) [RHEA:23708]
Member: UDP-N-acetylmuramoyl-tripeptide--D-alanyl-D-alanine ligase (EC 6.3.2.10). Genes: murF (LOKVESSMR4R_00996, A0A1Y0E9P1)
  D-alanyl-D-alanine + UDP-N-acetyl-alpha-D-muramoyl-L-alanyl-gamma-D-glutamyl-meso-2,6-diaminopimelate + ATP = UDP-N-acetyl-alpha-D-muramoyl-L-alanyl-gamma-D-glutamyl-meso-2,6-diaminopimeloyl-D-alanyl-D-alanine + ADP + phosphate + H(+) [RHEA:28374]
Member: phospho-N-acetylmuramoyl-pentapeptide-transferase (EC 2.7.8.13). Genes: mraY (LOKVESSMR4R_00997, A0A1Y0E9P8)
  UDP-N-acetyl-alpha-D-muramoyl-L-alanyl-gamma-D-glutamyl-meso-2,6-diaminopimeloyl-D-alanyl-D-alanine + di-trans,octa-cis-undecaprenyl phosphate = di-trans,octa-cis-undecaprenyl diphospho-N-acetyl-alpha-D-muramoyl-L-alanyl-D-glutamyl-meso-2,6-diaminopimeloyl-D-alanyl-D-alanine + UMP [RHEA:28386]
Member: undecaprenyldiphospho-muramoylpentapeptide beta-N-acetylglucosaminyltransferase (EC 2.4.1.227). Genes: murG (LOKVESSMR4R_01002, A0A1Y0EAF5)
  di-trans,octa-cis-undecaprenyl diphospho-N-acetyl-alpha-D-muramoyl-L-alanyl-D-glutamyl-meso-2,6-diaminopimeloyl-D-alanyl-D-alanine + UDP-N-acetyl-alpha-D-glucosamine = di-trans,octa-cis-undecaprenyl diphospho-[N-acetyl-alpha-D-glucosaminyl-(1->4)]-N-acetyl-alpha-D-muramoyl-L-alanyl-D-glutamyl-meso-2,6-diaminopimeloyl-D-alanyl-D-alanine + UDP + H(+) [RHEA:31227]
Other members. Genes: LOKVESSMR4R_00284 (A0A1Y0E7N7), erfK (LOKVESSMR4R_00346, A0A1Y0E7W0), erfK (LOKVESSMR4R_00532, A0A1Y0E8Y6), ynhG (LOKVESSMR4R_01981, A0A1Y0ECK2), dacD (LOKVESSMR4R_01937, A0A1Y0ECS8), murJ (LOKVESSMR4R_02766, A0A1Y0EF06), LOKVESSMR4R_03550 (A0A1Y0EHC7), ynhG (LOKVESSMR4R_03814, A0A1Y0EI19)
